Organism: Mus musculus (translated from human by orthology)

Regulation collected from pathway and interaction resources:
- Atf4 (Cyclic AMP-dependent transcription factor ATF-4) induces transcription of [this gene product] [ARACNe-GTEx, HOCOMOCO, JASPAR, ReMap, SIGNOR, DoRothEA confidence B; PMID 33384352]
- Foxp3 (Forkhead box protein P3) regulates transcription of [this gene product] [HTRIdb; PMID 20554955]
- Transcription factors without a cited paper, each regulates transcription of [this gene product]: E2f1 [PAZAR, RegNetwork, TRED, DoRothEA confidence A]

Target: Aars1
Identifier: Q8BGQ7
Protein name: Alanine--tRNA ligase, cytoplasmic